7,8-dihydroneopterin triphosphate biosynthesis in Flavobacterium arcticum

Class: Cofactor biosynthesis. Proteins placed by automatic annotation (unreviewed entries).

Sub-pathway: 7,8-dihydroneopterin triphosphate from GTP
Step 1 of 1: GTP cyclohydrolase I (EC 3.5.4.16). Genes: folE (DVK85_12050, A0A345HEA9)
  GTP + H2O = 7,8-dihydroneopterin 3'-triphosphate + formate + H(+) [RHEA:17473]
